Organism: Phyllostachys edulis
Source: MapMan bin assignment (PLAZA 5.0)

Genes assigned to this bin (2):
- PH02Gene19083
- PH02Gene20030

MapMan bin: Protein translocation > nucleus > nucleocytoplasmic transport > cargo receptor activities > transport karyopherin (XPO4)
Identifier: 23.5.1.2.12
Parent bin: Protein translocation > nucleus > nucleocytoplasmic transport > cargo receptor activities
